One subsystem of KBase model GCF_000209655.1, a genome-scale metabolic model of Pusillimonas sp. T7-7: 20 reactions and 20 genes.
The model file names no subsystems; reactions are grouped by the subsystem or pathway that their identifiers have in BiGG, VMH, KEGG or MetaCyc, so a group may be only a fragment of its pathway.

1. ATP:shikimate 3-phosphotransferase, EC 2.7.1.71
   ATP + Shikimate ⇌ ADP + H+ + 3-phosphoshikimate  (cytosol)
   Genes: PT7_RS13905

2. Phosphoenolpyruvate:3-phosphoshikimate 5-O-(1-carboxyvinyl)-transferase, EC 2.5.1.19
   Phosphoenolpyruvate + 3-phosphoshikimate ⇌ Phosphate + 5-O--1-Carboxyvinyl-3-phosphoshikimate  (cytosol)
   Genes: PT7_RS07240

3. 5-O-(1-Carboxyvinyl)-3-phosphoshikimate phosphate-lyase (chorismate-forming), EC 4.2.3.5
   5-O--1-Carboxyvinyl-3-phosphoshikimate → Phosphate + Chorismate  (cytosol)
   Genes: PT7_RS06315

4. Chorismate pyruvate-lyase (amino-accepting), EC 4.1.3.27
   L-Glutamine + Chorismate → Pyruvate + L-Glutamate + H+ + Anthranilate  (cytosol)
   Genes: PT7_RS12345 and PT7_RS12350

5. N-(5-Phospho-D-ribosyl)anthranilate:pyrophosphate phosphoribosyl-transferase, EC 2.4.2.18
   Anthranilate + PRPP → PPi + H+ + N-5-phosphoribosyl-anthranilate  (cytosol)
   Genes: PT7_RS12355

6. N-(5-Phospho-beta-D-ribosyl)anthranilate ketol-isomerase, EC 5.3.1.24
   N-5-phosphoribosyl-anthranilate ⇌ 1-(2-carboxyphenylamino)-1-deoxyribulose 5-phosphate  (cytosol)
   Genes: PT7_RS06260

7. 1-(2-Carboxyphenylamino)-1-deoxy-D-ribulose-5-phosphate carboxy-lyase(cyclizing), EC 4.1.1.48
   H+ + 1-(2-carboxyphenylamino)-1-deoxyribulose 5-phosphate → H2O + CO2 + Indoleglycerol phosphate  (cytosol)
   Genes: PT7_RS12360

8. (1S,2R)-1-C-(indol-3-yl)glycerol 3-phosphate D-glyceraldehyde-3-phosphate-lyase, EC 4.1.2.8, 4.2.1.20
   Indoleglycerol phosphate ⇌ Glyceraldehyde3-phosphate + indol  (cytosol)
   Genes: PT7_RS08320 and PT7_RS08325

9. L-serine hydro-lyase (adding indole; L-tryptophan-forming), EC 4.2.1.122, 4.2.1.20
   L-Serine + indol → H2O + L-Tryptophan  (cytosol)
   Genes: PT7_RS08320 and PT7_RS08325

10. chorismate pyruvate-lyase (amino-accepting; anthranilate-forming), EC 4.1.3.27
   NH3 + Chorismate → H2O + Pyruvate + H+ + Anthranilate  (cytosol)
   Genes: PT7_RS12345 and PT7_RS12350

11. Chorismate pyruvatemutase, EC 5.4.99.5
   Chorismate → Prephenate  (cytosol)

12. Prephenate:NAD+ oxidoreductase(decarboxylating), EC 1.3.1.12
   NAD + Prephenate → NADH + CO2 + p-hydroxyphenylpyruvate  (cytosol)
   Genes: PT7_RS07245

13. Prephenate:NADP+ oxidoreductase(decarboxylating), EC 1.3.1.13
   NADP + Prephenate → NADPH + CO2 + p-hydroxyphenylpyruvate  (cytosol)
   Genes: PT7_RS07245

14. prephenate hydro-lyase (decarboxylating; phenylpyruvate-forming), EC 4.2.1.51, 4.2.1.91
   H+ + Prephenate → H2O + CO2 + Phenylpyruvate  (cytosol)
   Genes: PT7_RS07255 or PT7_RS04615

15. L-arogenate:2-oxoglutarate aminotransferase, EC 2.6.1.57, 2.6.1.78
   Oxaloacetate + Pretyrosine ⇌ L-Aspartate + Prephenate  (cytosol)
   Genes: PT7_RS07250

16. Shikimate:NADP+ 3-oxidoreductase, EC 1.1.1.25, 1.1.1.282
   NADP + Shikimate ⇌ NADPH + H+ + 3-Dehydroshikimate  (cytosol)
   Genes: PT7_RS17070 and PT7_RS13650

17. Phosphoenolpyruvate:D-erythrose-4-phosphate C-(1-carboxyvinyl)transferase (phosphate hydrolysing, 2-carboxy-2-oxoethyl-forming), EC 2.5.1.54, 4.1.2.15
   H2O + Phosphoenolpyruvate + D-Erythrose4-phosphate → Phosphate + DAHP  (cytosol)
   Genes: PT7_RS07475

18. 2-Dehydro-3-deoxy-D-arabino-heptonate 7-phosphate phosphate-lyase (cyclyzing), EC 4.2.3.4
   DAHP → Phosphate + 5-Dehydroquinate  (cytosol)
   Genes: PT7_RS13900

19. 3-Dehydroquinate hydro-lyase, EC 4.2.1.10
   5-Dehydroquinate → H2O + 3-Dehydroshikimate  (cytosol)
   Genes: PT7_RS17100

20. Quinate:pyrroloquinoline-quinone 3-oxidoreductase, EC 1.1.5.8, 1.1.99.25
   Pyrroloquinoline-quinone + Quinate → 5-Dehydroquinate + PQQH2  (cytosol)
   Genes: PT7_RS15110

Genes: PT7_RS08320, PT7_RS08325, PT7_RS13905, PT7_RS07245, PT7_RS13900, PT7_RS12345, PT7_RS12350, PT7_RS17070, PT7_RS13650, PT7_RS07255, PT7_RS04615, PT7_RS06315, PT7_RS07250, PT7_RS06260, PT7_RS12355, PT7_RS07240, PT7_RS17100, PT7_RS07475, PT7_RS15110, PT7_RS12360

Subsystem: Phenylalanine, tyrosine and tryptophan biosynthesis